Clusters of the STRING functional association network
Organism: Streptomyces niveus
Each line gives the genes, then the name.

AQU65186.1, AQU70597.1, AQU65292.1, AQU69302.1, AQU69303.1, AQU69304.1, AQU69305.1 -> Glucarate metabolic process, and Polysaccharide biosynthesis protein
AQU70445.1, AQU70446.1, AQU70447.1, AQU71456.1, AQU70453.1, AQU70454.1 -> Mixed, incl. Sialidase, and HpcH/HpaI aldolase/citrate lyase family
AQU65194.1, AQU65195.1, AQU70580.1, AQU65199.1, AQU65200.1, AQU70703.1, AQU65887.1, AQU65888.1, AQU71021.1, AQU71022.1, AQU71023.1, AQU70050.1, AQU70051.1, BBN63_33445 -> Mixed, incl. Cupin domain, and Acyl-CoA dehydrogenase/oxidase, N-terminal
AQU65194.1, AQU65195.1, AQU70580.1, AQU65199.1, AQU65200.1 -> Mixed, incl. Glycerophosphoryl diester phosphodiesterase family, and Quinone oxidoreductase/zeta-crystallin, conserved site
AQU70703.1, AQU65887.1, AQU65888.1, AQU71021.1, AQU71022.1, AQU71023.1, BBN63_33445 -> Mixed, incl. Cupin domain, and Tellurite resistance protein TehB
AQU69755.1, AQU71327.1, AQU69756.1, AQU71328.1, AQU71455.1 -> Dipeptidase activity, and NUDIX hydrolase
AQU66010.1, AQU66011.1, AQU66012.1, AQU66124.1, AQU66381.1, AQU66767.1, AQU70837.1, AQU66829.1, AQU66830.1, AQU70838.1, AQU67592.1, AQU67593.1, AQU67594.1, AQU67595.1, AQU67596.1, AQU68063.1, AQU68064.1, AQU68065.1, AQU68066.1, AQU68067.1, AQU68068.1, AQU71052.1, AQU68104.1, AQU71061.1, AQU68105.1, AQU68263.1, AQU68264.1, AQU68265.1, AQU68327.1, AQU68328.1, AQU68357.1, AQU68358.1, AQU68676.1, AQU71160.1, AQU68677.1, AQU68678.1, AQU68679.1, AQU69036.1, AQU71230.1, AQU69037.1, AQU69039.1, AQU71378.1, AQU70021.1, AQU70022.1, AQU71379.1 -> Mixed, incl. FtsX-like permease family, and MacB, ATP-binding domain
AQU66010.1, AQU66011.1, AQU66012.1, AQU66124.1, AQU66381.1, AQU66767.1, AQU70837.1, AQU66829.1, AQU66830.1, AQU70838.1, AQU68063.1, AQU68064.1, AQU68065.1, AQU68066.1, AQU68067.1, AQU68068.1, AQU71052.1, AQU68104.1, AQU71061.1, AQU68105.1, AQU68263.1, AQU68264.1, AQU68265.1, AQU68327.1, AQU68328.1, AQU68357.1, AQU68358.1, AQU68676.1, AQU71160.1, AQU68677.1, AQU68678.1, AQU68679.1, AQU69036.1, AQU71230.1, AQU69037.1, AQU69039.1, AQU71378.1, AQU70021.1, AQU70022.1, AQU71379.1 -> Mixed, incl. FtsX-like permease family, and MacB, ATP-binding domain
AQU66124.1, AQU66381.1, AQU68063.1, AQU68064.1, AQU68065.1, AQU68066.1, AQU68067.1, AQU68068.1, AQU71052.1, AQU68104.1, AQU71061.1, AQU68105.1, AQU68263.1, AQU68264.1, AQU68265.1, AQU68327.1, AQU68328.1, AQU68357.1, AQU68358.1, AQU68676.1, AQU71160.1, AQU68677.1, AQU68678.1, AQU68679.1, AQU69036.1, AQU71230.1, AQU69037.1, AQU69039.1, AQU71378.1, AQU70021.1, AQU70022.1, AQU71379.1 -> Mixed, incl. FtsX-like permease family, and MacB, ATP-binding domain
AQU66124.1, AQU68104.1, AQU71061.1, AQU68105.1, AQU68263.1, AQU68264.1, AQU68265.1, AQU68327.1, AQU68328.1, AQU68357.1, AQU68358.1, AQU68676.1, AQU71160.1, AQU68677.1, AQU68678.1, AQU68679.1, AQU69036.1, AQU71230.1, AQU69037.1, AQU69039.1, AQU71378.1, AQU70021.1, AQU70022.1, AQU71379.1 -> Mixed, incl. MacB, ATP-binding domain, and ABC3 transporter permease protein domain
AQU66124.1, AQU68104.1, AQU71061.1, AQU68105.1, AQU68327.1, AQU68328.1, AQU68357.1, AQU68358.1, AQU68676.1, AQU71160.1, AQU68677.1, AQU68678.1, AQU68679.1, AQU71378.1, AQU70021.1, AQU70022.1, AQU71379.1 -> MacB, ATP-binding domain, and ABC3 transporter permease protein domain
AQU68327.1, AQU68328.1, AQU68357.1, AQU68358.1, AQU71378.1, AQU70021.1, AQU70022.1, AQU71379.1 -> MacB-like periplasmic core domain, and MacB, ATP-binding domain
AQU64945.1, AQU64946.1, metE, AQU65881.1, AQU65999.1, AQU66026.1, gcvT, gcvH, glyA, AQU66433.1, AQU66823.1, folD, AQU67375.1, AQU67436.1, AQU67680.1, AQU67683.1, AQU68034.1, purU, AQU68363.1, ahcY, AQU68580.1, AQU69125.1, AQU69369.1, AQU69505.1, metK, gcvP, AQU69861.1, AQU70024.1 -> Mixed, incl. One-carbon metabolic process, and Cysteine biosynthetic process
AQU66124.1, AQU68676.1, AQU71160.1, AQU68677.1, AQU68678.1, AQU68679.1 -> Mixed, incl. MacB, ATP-binding domain, and Globin/Protoglobin
metE, AQU65999.1, AQU66026.1, AQU66823.1, AQU67375.1, AQU67436.1, AQU67683.1, AQU68034.1, AQU68363.1, ahcY, AQU68580.1, AQU69505.1, metK, AQU69861.1 -> Selenocompound metabolism, and Adenosylhomocysteinase activity
AQU68063.1, AQU68064.1, AQU68065.1, AQU68066.1, AQU68067.1 -> Mixed, incl. MacB-like periplasmic core domain, and Putative peptidoglycan binding domain
AQU65999.1, AQU66823.1, AQU67375.1, AQU67683.1, AQU68363.1 -> Cystathionine gamma-lyase activity, and Cysteine synthase/cystathionine beta-synthase, pyridoxal-phosphate attachment site
AQU66010.1, AQU66011.1, AQU66012.1, AQU66767.1, AQU66830.1, AQU70838.1 -> Mixed, incl. F420H(2)-dependent quinone reductase, and MacB-like periplasmic core domain
AQU67592.1, AQU67593.1, AQU67594.1, AQU67595.1, AQU67596.1 -> Mixed, incl. Transcription regulator PadR, C-terminal, and MacB, ATP-binding domain
AQU65376.1, AQU65377.1, AQU70629.1, AQU65423.1, AQU70630.1, AQU65600.1, AQU65601.1, AQU65792.1, AQU65793.1, AQU65794.1, AQU65795.1, AQU65796.1, AQU65798.1, AQU65843.1, AQU70695.1, AQU65844.1, AQU65902.1, AQU66138.1, AQU66606.1, AQU67485.1, AQU67489.1, AQU67490.1, AQU67491.1, AQU68093.1, AQU68163.1, AQU69376.1, AQU69377.1, AQU71278.1, AQU69379.1, AQU69880.1, AQU71388.1, AQU70066.1, AQU70288.1 -> Mixed, incl. MMPL family, and Phenazine biosynthesis
AQU65376.1, AQU65377.1, AQU65600.1, AQU65601.1, AQU65792.1, AQU65793.1, AQU65794.1, AQU65795.1, AQU65796.1, AQU65798.1, AQU66606.1, AQU67485.1, AQU67489.1, AQU67490.1, AQU67491.1, AQU68163.1, AQU69376.1, AQU69377.1, AQU71278.1, AQU69379.1, AQU70288.1 -> Mixed, incl. MMPL family, and Phenazine biosynthesis
AQU65376.1, AQU65377.1, AQU65600.1, AQU65601.1, AQU66606.1, AQU67485.1, AQU67489.1, AQU67490.1, AQU67491.1, AQU68163.1, AQU70288.1 -> Phospholipid binding, and Tetracyclin repressor-like, C-terminal domain (WHG)
AQU65600.1, AQU65601.1, AQU66606.1, AQU67485.1, AQU68163.1, AQU70288.1 -> Phospholipid binding
AQU65792.1, AQU65793.1, AQU65794.1, AQU65795.1, AQU65796.1 -> Phenazine biosynthesis, and Fatty acid transmembrane transporter activity
AQU70629.1, AQU65423.1, AQU70630.1, AQU65843.1, AQU70695.1, AQU65844.1, AQU65902.1, AQU66138.1, AQU68093.1, AQU69880.1, AQU71388.1, AQU70066.1 -> Mixed, incl. Glyoxalase-like domain, group 6, and Transcription regulator PadR, C-terminal
AQU70630.1, AQU65902.1, AQU66138.1, AQU68093.1, AQU69880.1 -> Glyoxalase-like domain, group 6, and Endopeptidase, NLPC/P60 domain
AQU64995.1, AQU70543.1, AQU64996.1, AQU65003.1, AQU65004.1, AQU65006.1, AQU65134.1, AQU65135.1, AQU65136.1, AQU65237.1, AQU65439.1, AQU70636.1, AQU65486.1, AQU65487.1, AQU65488.1, AQU65490.1, AQU65491.1, AQU65492.1, AQU65493.1, BBN63_04575, AQU65620.1, AQU65621.1, AQU66623.1, AQU66624.1, AQU66625.1, AQU66729.1, AQU66730.1, AQU70822.1, AQU67978.1, AQU68190.1, AQU71078.1, AQU68191.1, AQU68467.1, AQU68468.1, AQU71123.1, AQU68607.1, AQU71143.1, AQU68608.1, AQU68703.1, AQU69002.1, AQU69003.1, AQU71226.1, AQU69432.1, AQU69433.1, AQU69434.1, AQU69458.1, AQU71351.1, AQU69904.1, AQU69905.1, AQU71431.1, AQU70350.1, AQU70351.1 -> ABC transporters, and Bacterial extracellular solute-binding protein
AQU64995.1, AQU70543.1, AQU64996.1, AQU65003.1, AQU65004.1, AQU65006.1, AQU65134.1, AQU65135.1, AQU65136.1, AQU65439.1, BBN63_04575, AQU65620.1, AQU65621.1, AQU66623.1, AQU66624.1, AQU66625.1, AQU66729.1, AQU66730.1, AQU70822.1, AQU67978.1, AQU68190.1, AQU71078.1, AQU68191.1, AQU68607.1, AQU71143.1, AQU68608.1, AQU68703.1, AQU69002.1, AQU69003.1, AQU71226.1, AQU69432.1, AQU69433.1, AQU69434.1, AQU69458.1, AQU71351.1, AQU69904.1, AQU69905.1, AQU71431.1, AQU70350.1, AQU70351.1 -> ABC transporters
AQU64995.1, AQU70543.1, AQU64996.1, AQU65003.1, AQU65004.1, AQU65006.1, BBN63_04575, AQU65620.1, AQU65621.1, AQU66729.1, AQU66730.1, AQU70822.1, AQU67978.1, AQU68607.1, AQU71143.1, AQU68608.1, AQU68703.1, AQU69002.1, AQU69003.1, AQU71226.1, AQU69458.1, AQU71431.1, AQU70350.1, AQU70351.1 -> Mixed, incl. ABC-type maltose transporter activity, and ATP-binding cassette (ABC) transporter complex, substrate-binding subunit-containing
BBN63_04575, AQU65620.1, AQU65621.1, AQU68607.1, AQU71143.1, AQU68608.1, AQU68703.1, AQU69002.1, AQU69003.1, AQU71226.1, AQU69458.1, AQU71431.1, AQU70350.1, AQU70351.1 -> Mixed, incl. TOBE domain, and Bacterial extracellular solute-binding protein
BBN63_04575, AQU65620.1, AQU65621.1, AQU71431.1, AQU70350.1, AQU70351.1 -> Bacterial extracellular solute-binding protein, and ABC-type maltose transporter activity
metE, AQU66026.1, AQU68580.1, AQU69505.1, metK, AQU69861.1 -> Mixed, incl. Homocysteine-binding domain, and Cobalamin-independent methionine synthase MetE, C-terminal/archaeal
AQU64995.1, AQU70543.1, AQU64996.1, AQU65003.1, AQU65004.1, AQU65006.1, AQU67978.1 -> Mixed, incl. MalK, OB fold domain, and Bacterial extracellular solute-binding protein
AQU65439.1, AQU66623.1, AQU66624.1, AQU66625.1, AQU68190.1, AQU71078.1, AQU68191.1, AQU69432.1, AQU69433.1, AQU69434.1, AQU71351.1, AQU69904.1, AQU69905.1 -> Carbohydrate transport, and Bacterial extracellular solute-binding protein
AQU68190.1, AQU71078.1, AQU68191.1, AQU71351.1, AQU69904.1, AQU69905.1 -> Mixed, incl. Bacterial extracellular solute-binding protein, and ABC-type maltose transporter activity
AQU70636.1, AQU65486.1, AQU65487.1, AQU65488.1, AQU65490.1, AQU65491.1, AQU65492.1, AQU65493.1 -> Mixed, incl. L-threonine 3-dehydrogenase activity, and Bacterial extracellular solute-binding protein
AQU66004.1, BBN63_06840, AQU66005.1, AQU66006.1, AQU66007.1 -> Mixed, incl. Galactose mutarotase-like, and Sugar transport
AQU70736.1, AQU66152.1, AQU66153.1, AQU66154.1, AQU66155.1 -> Mixed, incl. CARDB domain, and LacI-type HTH domain
AQU70651.1, AQU70652.1, AQU65549.1, AQU65550.1, AQU65551.1 -> Mixed, incl. Six-hairpin glycosidase-like superfamily, and LacI-type HTH domain
AQU70333.1, AQU70334.1, AQU70335.1, AQU70336.1, AQU71430.1 -> Mixed, incl. Periplasmic binding protein-like domain, and Bacterial extracellular solute-binding protein
